Organism: Calamus simplicifolius
Source: MapMan bin assignment (PLAZA 5.0)

Genes assigned to this bin (2):
- CALSI_Maker00047285
- CALSI_Maker00022976

MapMan bin: RNA biosynthesis > transcriptional regulation > transcription factor (S1Fa)
Identifier: 15.5.31
Parent bin: RNA biosynthesis > transcriptional regulation
